Heme O biosynthesis in Bordetella genomosp. 2

Class: Porphyrin-containing compound metabolism. Proteins placed by automatic annotation (unreviewed entries).

Sub-pathway: heme O from protoheme
Step 1 of 1: heme o synthase (EC 2.5.1.141). Genes: ctaB (CAL24_00940, A0A261W8Z7)
  heme b + (2E,6E)-farnesyl diphosphate + H2O = Fe(II)-heme o + diphosphate [RHEA:28070]
